Pathway: Pyruvate metabolism - Paracoccus albus
KEGG pathway pals00620
Organism: Paracoccus albus (Prokaryotes > Bacteria > Alphaproteobacteria > Paracoccus)
Projected from a reference pathway through KEGG orthologs, so not all of it need apply to this organism.
Class: Metabolism > Carbohydrate metabolism

[Pyruvate oxidation, pyruvate => acetyl-CoA (module M00307, complete in this genome)]
1. Pyruvate + Thiamin diphosphate => 2-(alpha-Hydroxyethyl)thiamine diphosphate. Pyruvate + Thiamin diphosphate <=> 2-(alpha-Hydroxyethyl)thiamine diphosphate + CO2 (R00014, EC 1.2.4.1). Catalysed by pyruvate dehydrogenase E1 component subunit alpha: pdhA (PAF20_07710); pyruvate dehydrogenase E1 component subunit beta: PAF20_07715.
2. 2-(alpha-Hydroxyethyl)thiamine diphosphate + Enzyme N6-(lipoyl)lysine <=> [Dihydrolipoyllysine-residue acetyltransferase] S-acetyldihydrolipoyllysine + Thiamin diphosphate (R03270, EC 1.2.4.1). Catalysed by pyruvate dehydrogenase E1 component subunit alpha: pdhA; pyruvate dehydrogenase E1 component subunit beta: PAF20_07715.
3. [Dihydrolipoyllysine-residue acetyltransferase] S-acetyldihydrolipoyllysine <=> Acetyl-CoA + Enzyme N6-(dihydrolipoyl)lysine. Acetyl-CoA + Enzyme N6-(dihydrolipoyl)lysine <=> CoA + [Dihydrolipoyllysine-residue acetyltransferase] S-acetyldihydrolipoyllysine (R02569, EC 2.3.1.12). Catalysed by pyruvate dehydrogenase E2 component (dihydrolipoyllysine-residue acetyltransferase): PAF20_07720.
Alternative to steps 1-3: Pyruvate => Acetyl-CoA. Pyruvate + CoA + NAD+ <=> Acetyl-CoA + CO2 + NADH + H+ (R00209, EC 1.2.1.104). Catalysed by pyruvate dehydrogenase E1 component subunit alpha: pdhA; pyruvate dehydrogenase E1 component subunit beta: PAF20_07715; dihydrolipoyl dehydrogenase: lpdA (PAF20_07845), lpdA (PAF20_11120); pyruvate dehydrogenase E2 component (dihydrolipoyllysine-residue acetyltransferase): PAF20_07720.
4. Enzyme N6-(dihydrolipoyl)lysine <=> Enzyme N6-(lipoyl)lysine. Enzyme N6-(dihydrolipoyl)lysine + NAD+ <=> Enzyme N6-(lipoyl)lysine + NADH + H+ (R07618, EC 1.8.1.4). Catalysed by dihydrolipoyl dehydrogenase: lpdA.

[CAM (Crassulacean acid metabolism), light (module M00169, complete in this genome)]
1. (S)-Malate <=> Pyruvate + CO2. (S)-Malate + NADP+ <=> Pyruvate + CO2 + NADPH + H+ (R00216, EC 1.1.1.40). Catalysed by malate dehydrogenase (oxaloacetate-decarboxylating)(NADP+): PAF20_07420, PAF20_11615, PAF20_16090.
2. Pyruvate <=> Phosphoenolpyruvate. ATP + Pyruvate + Orthophosphate <=> AMP + Phosphoenolpyruvate + Diphosphate (R00206, EC 2.7.9.1). Catalysed by pyruvate, orthophosphate dikinase: PAF20_11335.

[Further reactions]
Acetyl phosphate <=> Acetate. ATP + Acetate <=> ADP + Acetyl phosphate (R00315, EC 2.7.2.1). Catalysed by acetate kinase: PAF20_14275.
Oxaloacetate <=> (S)-Malate. (S)-Malate + NAD+ <=> Oxaloacetate + NADH + H+ (R00342, EC 1.1.1.37). Catalysed by malate dehydrogenase: mdh (PAF20_03225).
Phosphoenolpyruvate => Pyruvate. ATP + Pyruvate <=> ADP + Phosphoenolpyruvate (R00200, EC 2.7.1.40). Catalysed by pyruvate kinase: pyk (PAF20_04335).
Acetate <=> Acetyl adenylate. ATP + Acetate <=> Diphosphate + Acetyl adenylate (R00316, EC 6.2.1.1). Catalysed by acetyl-CoA synthetase: PAF20_08135, acs (PAF20_09985).
Acetyl adenylate <=> Acetyl-CoA. Acetyl adenylate + CoA <=> AMP + Acetyl-CoA (R00236, EC 6.2.1.1). Catalysed by acetyl-CoA synthetase: PAF20_08135, acs.
Acetyl-CoA => Acetoacetyl-CoA. 2 Acetyl-CoA <=> CoA + Acetoacetyl-CoA (R00238, EC 2.3.1.16, 2.3.1.9). Catalysed by acetyl-CoA C-acetyltransferase: PAF20_00945, PAF20_09565, PAF20_11175, PAF20_13160, PAF20_15860.
Acetyl-CoA => (S)-Malate. (S)-Malate + CoA <=> Acetyl-CoA + H2O + Glyoxylate (R00472, EC 2.3.3.9). Catalysed by malate synthase: PAF20_14000.
Pyruvate => Oxaloacetate. ATP + Pyruvate + HCO3- <=> ADP + Orthophosphate + Oxaloacetate (R00344, EC 6.4.1.1). Catalysed by pyruvate carboxylase: PAF20_07600.
Acetyl-CoA => Malonyl-CoA. ATP + Acetyl-CoA + HCO3- <=> ADP + Orthophosphate + Malonyl-CoA (R00742, EC 6.4.1.2). Catalysed by acetyl-CoA carboxylase, biotin carboxylase subunit: accC (PAF20_12450); acetyl-CoA carboxylase carboxyl transferase subunit alpha: PAF20_01690; acetyl-CoA carboxylase carboxyl transferase subunit beta: accD (PAF20_07905); acetyl-CoA carboxylase biotin carboxyl carrier protein: accB (PAF20_12445); acetyl-CoA/propionyl-CoA/long-chain acyl-CoA carboxylase, biotin carboxylase, biotin carboxyl carrier protein: PAF20_17210.
Acetyl-CoA => alpha-Isopropylmalate. alpha-Isopropylmalate + CoA <=> Acetyl-CoA + 3-Methyl-2-oxobutanoic acid + H2O (R01213, EC 2.3.3.13). Catalysed by 2-isopropylmalate synthase: PAF20_03675, cimA (PAF20_05440).
(R)-Lactate => Pyruvate. (R)-Lactate + 2 Ferricytochrome c <=> Pyruvate + 2 Ferrocytochrome c + 2 H+ (R00197, EC 1.1.2.4). Catalysed by D-lactate dehydrogenase (cytochrome): PAF20_01150, PAF20_12345.
Oxaloacetate <=> Phosphoenolpyruvate. ATP + Oxaloacetate <=> ADP + Phosphoenolpyruvate + CO2 (R00341, EC 4.1.1.49). Catalysed by phosphoenolpyruvate carboxykinase (ATP): PAF20_12005.
Phosphoenolpyruvate => Pyruvate. Nucleoside triphosphate + Pyruvate <=> NDP + Phosphoenolpyruvate (R02320, EC 2.7.1.40). Catalysed by pyruvate kinase: pyk.
(S)-Malate <=> Fumarate. (S)-Malate <=> Fumarate + H2O (R01082, EC 4.2.1.2). Catalysed by fumarate hydratase, class II: fumC (PAF20_11765).
(S)-Lactate => Pyruvate. (S)-Lactate + 2 Ferricytochrome c <=> Pyruvate + 2 Ferrocytochrome c + 2 H+ (R00196, EC 1.1.2.3). Catalysed by L-lactate dehydrogenase (cytochrome): PAF20_10715, PAF20_17235.
Acetaldehyde <=> Acetate. Acetaldehyde + NAD+ + H2O <=> Acetate + NADH + H+ (R00710, EC 1.2.1.3). Catalysed by aldehyde dehydrogenase (NAD+): PAF20_00620, PAF20_06765, PAF20_14255.
Acetaldehyde <=> Acetate. Acetaldehyde + NADP+ + H2O <=> Acetate + NADPH + H+ (R00711, EC 1.2.1.-). Catalysed by aldehyde dehydrogenase: PAF20_17450.
Ethanol <=> Acetaldehyde. Ethanol + NAD+ <=> Acetaldehyde + NADH + H+ (R00754, EC 1.1.1.1). Catalysed by S-(hydroxymethyl)glutathione dehydrogenase / alcohol dehydrogenase: PAF20_07565; alcohol dehydrogenase, propanol-preferring: adhP (PAF20_17445).
(R)-S-Lactoylglutathione => (R)-Lactate. (R)-S-Lactoylglutathione + H2O <=> Glutathione + (R)-Lactate (R01736, EC 3.1.2.6). Catalysed by hydroxyacylglutathione hydrolase: gloB (PAF20_10495).
(R)-Lactaldehyde <=> Methylglyoxal. (R)-Lactaldehyde + NAD+ <=> Methylglyoxal + NADH + H+ (R02527, EC 1.1.1.79). Catalysed by glyoxylate/hydroxypyruvate reductase: PAF20_03635.
Methylglyoxal => (R)-Lactate. (R)-Lactate <=> Methylglyoxal + H2O (R09796, EC 4.2.1.130). Catalysed by D-lactate dehydratase / protein deglycase: hchA (PAF20_12130).
(R)-S-Lactoylglutathione <=> Methylglyoxal. (R)-S-Lactoylglutathione <=> Glutathione + Methylglyoxal (R02530, EC 4.4.1.5). Catalysed by lactoylglutathione lyase: PAF20_11415.

[Compounds on the reference map, across all species]
Pyruvate; Acetyl-CoA; Acetate; Oxaloacetate; Succinate; Formate; Thiamin diphosphate; Phosphoenolpyruvate; Malonyl-CoA; Acetaldehyde; Fumarate; (S)-Malate; (S)-Lactate; Acetyl phosphate; (R)-Lactate; Acetoacetyl-CoA; (S)-Lactaldehyde; Ethanol; Methylglyoxal; (R)-Lactaldehyde; (R)-2-Hydroxybutane-1,2,4-tricarboxylate; (R)-2-Ethylmalate; alpha-Isopropylmalate; Acetylenedicarboxylate; (R)-S-Lactoylglutathione; 2-Hydroxyethylenedicarboxylate; 2-(alpha-Hydroxyethyl)thiamine diphosphate; Acetyl adenylate; 2-Propylmalate; Enzyme N6-(lipoyl)lysine; Enzyme N6-(dihydrolipoyl)lysine; [Dihydrolipoyllysine-residue acetyltransferase] S-acetyldihydrolipoyllysine

[Modules complete in this genome]
Pyruvate oxidation, pyruvate => acetyl-CoA (M00307)
CAM (Crassulacean acid metabolism), light (M00169)

[Related pathways]
Glycolysis / Gluconeogenesis; Citrate cycle (TCA cycle); Fatty acid biosynthesis; Alanine, aspartate and glutamate metabolism; Glycine, serine and threonine metabolism; Valine, leucine and isoleucine biosynthesis; Lysine biosynthesis; Glyoxylate and dicarboxylate metabolism; Propanoate metabolism; Butanoate metabolism; Nicotinate and nicotinamide metabolism
